Organism: Levilactobacillus suantsaii. Proteins placed by automatic annotation (unreviewed entries).

Sub-pathway: GMP from guanine
Step 1 of 1: hypoxanthine phosphoribosyltransferase (EC 2.4.2.8). Genes: hpt (DXH47_07030, A0A4Q0VJM6)
  IMP + diphosphate = hypoxanthine + 5-phospho-alpha-D-ribose 1-diphosphate [RHEA:17973]
  GMP + diphosphate = guanine + 5-phospho-alpha-D-ribose 1-diphosphate [RHEA:25424]

Pathway: GMP biosynthesis via salvage pathway (purine metabolism) in Levilactobacillus suantsaii.
